Clusters of the STRING functional association network
Organism: Mesocricetus auratus
Each line gives the genes, then the name.

Prr14l, Abraxas1, Abraxas2, Babam1, Numa1, Babam2, Uimc1, Zfp704, Ankrd34c, Mdn1, Shmt2, Brcc3, Lonrf3 -> Mixed, incl. BRISC complex, and BRCA1-A complex
Abraxas1, Abraxas2, Babam1, Babam2, Uimc1, Shmt2, Brcc3 -> BRISC complex, and FAM175 family
Zbtb7c, Cdcp1, Ankrd65, Zbtb7a, Zbtb7b -> Mixed, incl. Negative regulation of NK T cell activation, and DNA-dependent protein kinase complex
Prr14l, Numa1, Zfp704, Ankrd34c, Mdn1 -> Mixed, incl. KRBA1 family repeat, and Lateral cell cortex
Cggbp1, Qrich1, Harbi1, Gin1, Pgbd5 -> Mixed, incl. Integrase, catalytic core, and Transposition
Rmi2, ENSMAUP00000002060, Rad17, Tp53bp1, Rpa2, Dna2, Top3b, Paxip1, Ankrd12, Rfc4, Rad51b, Bard1, LOC101824940, Rbbp8, ENSMAUP00000006643, Recql4, ENSMAUP00000006950, Eme2, Blm, Rad51d, Rpa1, ENSMAUP00000009408, Rad51ap1, Rad50, Slx1a, Pwwp2a, Eme1, Atm, Xrcc2, Tdrd3, Slf1, Topbp1, Palb2, Atr, LOC101830315, Mus81, LOC106023000, Wrn, Mre11, Rfc3, Rad9a, Hus1, Rad52, Exo1, Recql5, Brip1, Atrip, Atad5, Rad9b, Rad51, Brca2, Rad1, Rad51c, Xrcc3, Exd2, Nbn, Meiob, Slx4 -> HDR through Single Strand Annealing (SSA), and Resolution of D-Loop Structures
Rmi2, ENSMAUP00000002060, Rad17, Tp53bp1, Rpa2, Dna2, Top3b, Paxip1, Ankrd12, Rfc4, Bard1, Rbbp8, ENSMAUP00000006643, Recql4, ENSMAUP00000006950, Blm, Rpa1, Rad50, Pwwp2a, Atm, Tdrd3, Slf1, Topbp1, Atr, LOC101830315, LOC106023000, Wrn, Mre11, Rfc3, Rad9a, Hus1, Rad52, Exo1, Recql5, Brip1, Atrip, Atad5, Rad9b, Rad51, Rad1, Nbn, Meiob -> HDR through Single Strand Annealing (SSA)
Rmi2, ENSMAUP00000002060, Rad17, Rpa2, Dna2, Top3b, Rfc4, Recql4, ENSMAUP00000006950, Blm, Rpa1, Tdrd3, Slf1, Atr, LOC101830315, Wrn, Rfc3, Rad9a, Hus1, Rad52, Exo1, Recql5, Atrip, Atad5, Rad9b, Rad51, Rad1, Meiob -> HDR through Single Strand Annealing (SSA)
Rmi2, ENSMAUP00000002060, Rpa2, Dna2, Top3b, Recql4, Blm, Rpa1, Tdrd3, LOC101830315, Wrn, Rad52, Exo1, Recql5, Atad5, Rad51, Meiob -> HDR through Single Strand Annealing (SSA)
ENSMAUP00000002060, Rpa2, Blm, Rpa1, LOC101830315, Wrn, Rad52, Rad51 -> RQC domain, and DNA replication factor A complex
Dna2, Recql4, Exo1, Atad5, Meiob -> 5-flap endonuclease activity, and DNA clamp unloading
Rad17, Rfc4, ENSMAUP00000006950, Rfc3, Rad9a, Hus1, Rad1 -> DNA clamp superfamily, and DNA replication factor C complex
Wrap73, Ffar3, Egfem1, Arhgef25, Megf6 -> Mixed, incl. Positive regulation of acute inflammatory response to non-antigenic stimulus, and MEGF10/SREC1/2-like
Bard1, Rbbp8, ENSMAUP00000006643, Rad50, Atm, Topbp1, LOC106023000, Mre11, Brip1, Nbn -> BRCA1-C complex, and BRCA1-B complex
Rbbp8, Rad50, Atm, Mre11, Nbn -> Mre11 complex, and DNA endonuclease Ctp1, N-terminal
Rad51b, LOC101824940, Eme2, Rad51d, ENSMAUP00000009408, Rad51ap1, Slx1a, Eme1, Xrcc2, Palb2, Mus81, Brca2, Rad51c, Xrcc3, Slx4 -> Resolution of D-Loop Structures
Rad51b, Rad51d, Xrcc2, Rad51c, Xrcc3 -> DNA recombinase mediator complex
Eme2, Slx1a, Eme1, Mus81, Slx4 -> Holliday junction resolvase complex
Mlh3, LOC106021697, Msh4, Pms2, Mlh1, Msh5, Pms1, Msh2, Spo11, Msh3, Dmc1, Mnd1, Psmc3ip -> Mismatch repair complex, and Leucine zipper with capping helix domain
Mlh3, LOC106021697, Pms2, Mlh1, Msh2, Msh3 -> Mismatch repair complex
Slc22a23, Syngr2, Zfp683, Tmc8, Tmc6 -> TMC domain, and Synaptogyrin
Mcm6, Pole3, ENSMAUP00000001221, Pole2, Pole4, Mcmdc2, Pold1, Gins2, Cdc6, Gins4, Pola1, Gins1, Pold2, Gins3, Mcm2, Orc6, Prim1, Prim2, Mcmbp, Timeless, Pcna, Orc5, Fen1, Tipin, Poli, Wdhd1, Lig1, Mcm3, Orc1, Orc4, Mcm7, Cdc45, Pold3, Pola2, Mcm9, Piezo2, ENSMAUP00000016366, Rfc1, Pold4, Mcm8, Polk, Dbf4, Rev3l, Pole, Cdc7, Tm4sf19, Mcm4, Orc2, Rev1, Mad2l2, ENSMAUP00000022826, Mcm5, Piezo1, Cdt1 -> Activation of the pre-replicative complex, and DNA strand elongation
Mcm6, ENSMAUP00000001221, Pole2, Mcmdc2, Gins2, Cdc6, Gins4, Gins1, Gins3, Mcm2, Orc6, Mcmbp, Timeless, Orc5, Tipin, Wdhd1, Mcm3, Orc1, Orc4, Mcm7, Cdc45, Mcm9, ENSMAUP00000016366, Mcm8, Dbf4, Cdc7, Tm4sf19, Mcm4, Orc2, Mcm5, Cdt1 -> Activation of the pre-replicative complex, and GINS complex
Mcmdc2, Cdc6, Orc6, Mcmbp, Orc5, Mcm3, Orc1, Orc4, Mcm7, Mcm9, Mcm8, Dbf4, Cdc7, Tm4sf19, Orc2, Mcm5, Cdt1 -> CDC6 association with the ORC:origin complex, and MCM, AAA-lid domain
Cdc6, Orc6, Orc5, Mcm3, Orc1, Orc4, Mcm7, Mcm9, Orc2, Mcm5, Cdt1 -> CDC6 association with the ORC:origin complex, and MCM domain
Orc5, Orc4, Orc2, Mcm5, Cdt1 -> Orc1-like, AAA ATPase domain, and Minichromosome  maintenance proteins
Mcm6, Pole2, Gins4, Gins1, Gins3, Mcm2, Timeless, Tipin, Wdhd1, Cdc45, Mcm4 -> CMG complex, and Replication fork arrest
Mcm6, Pole2, Mcm2, Wdhd1, Cdc45, Mcm4 -> MCM N-terminal domain, and DNA polymerase alpha/epsilon subunit B
Pole3, Pole4, Pold1, Pola1, Pold2, Prim1, Prim2, Pcna, Fen1, Poli, Lig1, Pold3, Pola2, Rfc1, Pold4, Polk, Rev3l, Pole, Rev1, Mad2l2, ENSMAUP00000022826 -> DNA polymerase complex, and UmuC domain
Pole3, Pole4, Pold1, Pola1, Prim1, Prim2, Pcna, Fen1, Lig1, Pola2, Rfc1, Pole, ENSMAUP00000022826 -> DNA replication initiation, and Processive synthesis on the lagging strand
Pola1, Prim1, Prim2, Pola2, ENSMAUP00000022826 -> Alpha DNA polymerase:primase complex
Pold1, Pcna, Fen1, Lig1, Rfc1 -> Processive synthesis on the lagging strand
Poli, Polk, Rev3l, Rev1, Mad2l2 -> UmuC domain, and Zeta DNA polymerase complex
ND1, AW551984, Polb, Mgmt, Paxx, Aptx, Xrcc4, Xrcc5, Mutyh, Polm, Vwa5b2, Enkd1, Dusp12, Nthl1, Usp47, Ung, LOC101833826, Tdg, Prkdc, Apex1, Poll, ENSMAUP00000018120, LOC101840890, Neil1, Xrcc6, Parg, Ogg1, Neil2, Lig4, Lig3, Xrcc1, Dntt, LOC101823893, Aplf, Nhej1, Dclre1c -> Non-homologous end-joining, and Resolution of Abasic Sites (AP sites)
AW551984, Polb, Paxx, Aptx, Xrcc4, Xrcc5, Polm, Vwa5b2, Dusp12, Prkdc, Poll, ENSMAUP00000018120, Neil1, Xrcc6, Parg, Neil2, Lig4, Lig3, Xrcc1, Dntt, LOC101823893, Aplf, Nhej1, Dclre1c -> Non-homologous end-joining, and APEX1-Independent Resolution of AP Sites via the Single Nucleotide Replacement Pathway
Polb, Paxx, Aptx, Xrcc4, Xrcc5, Polm, Prkdc, Poll, Neil1, Xrcc6, Neil2, Lig4, Lig3, Xrcc1, Aplf, Nhej1, Dclre1c -> Nonhomologous end joining complex, and APEX1-Independent Resolution of AP Sites via the Single Nucleotide Replacement Pathway
Polb, Xrcc4, Xrcc5, Polm, Prkdc, Xrcc6, Lig4, Lig3, Xrcc1, Aplf, Nhej1, Dclre1c -> Nonhomologous end joining complex, and Resolution of AP sites via the single-nucleotide replacement pathway
Xrcc5, Prkdc, Xrcc6, Lig4, Nhej1 -> Nonhomologous end joining complex
Polb, Polm, Lig3, Xrcc1, Aplf -> Resolution of AP sites via the single-nucleotide replacement pathway, and Aprataxin and PNK-like factor, PBZ domain
AW551984, Vwa5b2, ENSMAUP00000018120, Parg, LOC101823893 -> VIT domain, and poly(ADP-ribose) glycohydrolase activity
